L-kynurenine degradation in Saccharothrix texasensis

Class: Amino-acid degradation. Proteins placed by automatic annotation (unreviewed entries).

Sub-pathway: L-alanine and anthranilate from L-kynurenine
Step 1 of 1: kynureninase (EC 3.7.1.3). Genes: kynU (EDD40_4382, A0A3N1H924)
  L-kynurenine + H2O = anthranilate + L-alanine + H(+) [RHEA:16813]
  3-hydroxy-L-kynurenine + H2O = 3-hydroxyanthranilate + L-alanine + H(+) [RHEA:25143]
